Fatty acid biosynthesis in Halioglobus maricola

Class: Lipid metabolism. Proteins placed by automatic annotation (unreviewed entries).

Member: enoyl-[acyl-carrier-protein] reductase (NADH) (EC 1.3.1.9); trans-2-enoyl-CoA reductase (NAD(+)) (EC 1.3.1.44). Genes: fabV (EY643_14285, A0A5P9NP99)
  a 2,3-saturated acyl-[ACP] + NAD(+) = a (2E)-enoyl-[ACP] + NADH + H(+) [RHEA:10240]
  a 2,3-saturated acyl-CoA + NAD(+) = a (2E)-enoyl-CoA + NADH + H(+) [RHEA:18177]
Member: beta-ketoacyl-[acyl-carrier-protein] synthase III (EC 2.3.1.180). Genes: fabH (EY643_01370, A0A5P9NPG0)
  malonyl-[ACP] + acetyl-CoA + H(+) = 3-oxobutanoyl-[ACP] + CO2 + CoA [RHEA:12080]
Member: 3-hydroxyacyl-[acyl-carrier-protein] dehydratase (EC 4.2.1.59); trans-2-decenoyl-[acyl-carrier-protein] isomerase (EC 5.3.3.14). Genes: fabA (EY643_16440, A0A5P9NPB1)
  a (3R)-hydroxyacyl-[ACP] = a (2E)-enoyl-[ACP] + H2O [RHEA:13097]
  (3R)-hydroxydecanoyl-[ACP] = (2E)-decenoyl-[ACP] + H2O [RHEA:41860]
  (2E)-decenoyl-[ACP] = (3Z)-decenoyl-[ACP] [RHEA:23568]
Member: 3-oxoacyl-[acyl-carrier-protein] reductase (EC 1.1.1.100). Genes: fabG (EY643_09485, A0A5P9NJ33)
  a (3R)-hydroxyacyl-[ACP] + NADP(+) = a 3-oxoacyl-[ACP] + NADPH + H(+) [RHEA:17397]
Member: beta-ketoacyl-[acyl-carrier-protein] synthase I (EC 2.3.1.41). Genes: EY643_16445 (A0A5P9NNU8)
  a fatty acyl-[ACP] + malonyl-[ACP] + H(+) = a 3-oxoacyl-[ACP] + holo-[ACP] + CO2 [RHEA:22836]
  (3Z)-decenoyl-[ACP] + malonyl-[ACP] + H(+) = 3-oxo-(5Z)-dodecenoyl-[ACP] + holo-[ACP] + CO2 [RHEA:54940]
Member: beta-ketoacyl-[acyl-carrier-protein] synthase I (EC 2.3.1.41); beta-ketoacyl-[acyl-carrier-protein] synthase II (EC 2.3.1.179). Genes: fabF (EY643_09495, A0A5P9NK25)
  a fatty acyl-[ACP] + malonyl-[ACP] + H(+) = a 3-oxoacyl-[ACP] + holo-[ACP] + CO2 [RHEA:22836]
  (9Z)-hexadecenoyl-[ACP] + malonyl-[ACP] + H(+) = 3-oxo-(11Z)-octadecenoyl-[ACP] + holo-[ACP] + CO2 [RHEA:55040]
Other members. Genes: EY643_01860 (A0A5P9NFE9), acpP (EY643_09490, A0A5P9NKW9)
